UDP-alpha-D-glucuronate biosynthesis in Gracilibacillus kekensis

Class: Nucleotide-sugar biosynthesis. Proteins placed by automatic annotation (unreviewed entries).

Sub-pathway: UDP-alpha-D-glucuronate from UDP-alpha-D-glucose
Step 1 of 1: UDP-glucose 6-dehydrogenase (EC 1.1.1.22). Genes: SAMN05216179_0524 (A0A1M7JZU6), SAMN05216179_0588 (A0A1M7K5S6)
  UDP-alpha-D-glucose + 2 NAD(+) + H2O = UDP-alpha-D-glucuronate + 2 NADH + 3 H(+) [RHEA:23596]
